Lacticaseibacillus paracasei YE01

Carbohydrate-active enzymes of this genome, by CAZy family (locus or protein name [GenBank protein]).
Taxonomy ID: 1597
Lineage: cellular organisms; Bacteria; Bacillati; Bacillota; Bacilli; Lactobacillales; Lactobacillaceae; Lacticaseibacillus
Glycoside Hydrolases (GH) in 39 proteins; GlycosylTransferases (GT) in 25 proteins; Polysaccharide Lyases (PL) in 2 proteins; Carbohydrate Esterases (CE) in 3 proteins; Carbohydrate-Binding Modules (CBM) in 5 proteins

GH1 (5): SHN02_11015 [WPH54220.1]; SHN02_13215 [WPH54598.1]; SHN02_03155 (LacG) [WPH55382.1]; SHN02_02640 [WPH55294.1]; SHN02_09085 [WPH53884.1]
GH2 (1): SHN02_02215 (EbgA) [WPH55217.1]
GH3 (1): SHN02_03330 [WPH55409.1]
GH4 (1): SHN02_13420 [WPH54635.1]
GH13 (5): SHN02_14650 [WPH56156.1]; SHN02_04915 [WPH55657.1]; SHN02_10290 [WPH54096.1]; SHN02_13280 [WPH54610.1]; SHN02_02940 (TreC) [WPH55345.1]
GH25 (4): SHN02_05365 [WPH55735.1]; SHN02_02365 [WPH55244.1]; SHN02_05900 [WPH55833.1]; SHN02_01255 [WPH55055.1]
GH25+CBM50 (1): SHN02_04475 [WPH55579.1]
GH29 (2): SHN02_13770 [WPH54696.1]; SHN02_09275 [WPH53917.1]
GH31 (2): SHN02_02150 [WPH56087.1]; SHN02_02435 [WPH55258.1]
GH32 (2): SHN02_02285 [WPH55230.1]; SHN02_10625 [WPH54150.1]
GH35 (1): SHN02_01525 [WPH55100.1]
GH36 (2): SHN02_10495 [WPH54131.1]; SHN02_05200 [WPH55708.1]
GH38 (1): SHN02_13230 [WPH54601.1]
GH65 (2): SHN02_04925 [WPH55659.1]; SHN02_14640 [WPH56196.1]
GH88 (1): SHN02_13345 [WPH54621.1]
GH125 (1): SHN02_13225 [WPH54600.1]
GH170 (2): SHN02_14090 [WPH54757.1]; SHN02_10475 [WPH54127.1]
GHnc (3): SHN02_04440 [WPH55573.1]; SHN02_02470 [WPH55263.1]; SHN02_00435 [WPH54906.1]
GT2 (9): SHN02_05450 [WPH55751.1]; SHN02_01235 [WPH55051.1]; SHN02_01325 [WPH55067.1]; SHN02_01245 [WPH55053.1]; SHN02_13395 [WPH54630.1]; SHN02_05505 [WPH55760.1]; SHN02_01240 [WPH55052.1]; SHN02_03365 [WPH55416.1]; SHN02_03140 [WPH55379.1]
GT4 (7): SHN02_14295 [WPH54795.1]; SHN02_00535 [WPH54923.1]; SHN02_00540 (Asp1) [WPH54924.1]; SHN02_04090 [WPH55518.1]; SHN02_04085 [WPH55517.1]; SHN02_04490 [WPH55582.1]; SHN02_04495 [WPH55583.1]
GT5 (1): SHN02_10300 (GlgA) [WPH54098.1]
GT8 (2): SHN02_05190 [WPH55706.1]; SHN02_05185 [WPH55705.1]
GT28 (1): SHN02_06680 (MurG) [WPH55972.1]
GT32 (1): SHN02_01250 [WPH55054.1]
GT35 (1): SHN02_10295 [WPH54097.1]
GT51 (2): SHN02_07645 [WPH53627.1]; SHN02_03845 [WPH55498.1]
GT119 (1): SHN02_06135 [WPH55874.1]
PL8 (1): SHN02_13430 [WPH54637.1]
PL12 (1): SHN02_13315 [WPH54615.1]
CE4 (1): SHN02_10145 [WPH54068.1]
CE9 (2): SHN02_01520 (NagA) [WPH55099.1]; SHN02_09225 (NagA) [WPH53909.1]
CBM34+GH13 (2): SHN02_04920 [WPH55658.1]; SHN02_14645 [WPH56155.1]
CBM50 (2): SHN02_09675 [WPH53980.1]; SHN02_07140 [WPH56055.1]